Organism: Pseudactinotalea HY158, genome GCF_009660225.1 (Actinomycetota); 9 of 10 orthologous groups of one pathway present.

- PyrB, Asparta (COG0540; Hte carbamoyltransferase, catalytic subunit): GCE65_RS07460 (WP_153877941.1, 326 aa)
- AllB, Dihydroorotase (COG0044; EC 3.5.2.3): GCE65_RS05085 (WP_152909571.1, 444 aa), GCE65_RS07465 (WP_153877942.1, 439 aa)
  (S)-dihydroorotate + H2O = N-carbamoyl-L-aspartate + H(+)
- PyrD, Dihydroorotate dehydrogenase (COG0167; EC 1.3.5.2): GCE65_RS08090 (WP_153878028.1, 342 aa)
  (S)-dihydroorotate + a quinone = orotate + a quinol
- PyrE, Orotate phosphoribosyltransferase (COG0461; EC 2.4.2.10): GCE65_RS15010 (WP_228759997.1, 189 aa)
  orotidine 5'-phosphate + diphosphate = orotate + 5-phospho-alpha-D-ribose 1-diphosphate
- PyrF, Orotidine-5'-phosphate decarboxylase (COG0284; EC 4.1.1.23): GCE65_RS07485 (WP_152818249.1, 289 aa)
  orotidine 5'-phosphate + H(+) = UMP + CO2
- Adk, Adenylate kinase (COG0563; EC 2.7.4.3): GCE65_RS13590 (WP_152910130.1, 192 aa)
  AMP + ATP = 2 ADP
- PyrH, Uridylate kinase (COG0528; EC 2.7.4.22): GCE65_RS10540 (WP_152818385.1, 245 aa)
  UMP + ATP = UDP + ADP
- Ndk, Nucleoside diphosphate kinase (COG0105; EC 2.7.4.6): GCE65_RS10675 (WP_153878373.1, 140 aa)
  (1) a ribonucleoside 5'-diphosphate + ATP = a ribonucleoside 5'-triphosphate + ADP. (2) a 2'-deoxyribonucleoside 5'-diphosphate + ATP = a 2'-deoxyribonucleoside 5'-triphosphate + ADP
- PyrG, CTP synthase (UTP-ammonia lyase) (COG0504; EC 6.3.4.2): GCE65_RS05900 (WP_153877733.1, 561 aa)
  UTP + L-glutamine + ATP + H2O = CTP + L-glutamate + ADP + phosphate + 2 H(+)
Not found in this genome: PyrC (COG0418)

Pathway or system: Pyrimidine biosynthesis.
